GMP biosynthesis in Schistosoma mansoni

Class: Purine metabolism. Proteins placed by automatic annotation (unreviewed entries).

Other members. Genes: G4M0Y0
